# Multi-process regulation > phosphatidylinositol and inositol phosphate system > biosynthesis > phosphatidylinositol kinase activities > phosphatidylinositol 4-kinase complex

Organism: Zea mays
Source: MapMan bin assignment (MapMan store resource 537)

Multi-process regulation > phosphatidylinositol and inositol phosphate system > biosynthesis > phosphatidylinositol kinase activities > phosphatidylinositol 4-kinase complex > catalytic component PI4K-alpha (1):
- LOC103625953 (phosphatidylinositol 4-kinase alpha 1)

Multi-process regulation > phosphatidylinositol and inositol phosphate system > biosynthesis > phosphatidylinositol kinase activities > phosphatidylinositol 4-kinase complex > component NPG (4):
- LOC100285248 (uncharacterized LOC100285248)
- LOC100384077 (uncharacterized LOC100384077)
- LOC103627053 (protein NPG1)
- LOC100216592 (uncharacterized LOC100216592)

Multi-process regulation > phosphatidylinositol and inositol phosphate system > biosynthesis > phosphatidylinositol kinase activities > phosphatidylinositol 4-kinase complex > component HYC (3):
- LOC100273062 (uncharacterized LOC100273062)
- LOC100273673 (uncharacterized LOC100273673)
- LOC100278267 (hyccin protein)

Multi-process regulation > phosphatidylinositol and inositol phosphate system > biosynthesis > phosphatidylinositol kinase activities > phosphatidylinositol 4-kinase complex > component EFOP (7):
- LOC103626409 (ARM repeat superfamily protein)
- LOC103634777 (ARM repeat superfamily protein)
- LOC100217264 (uncharacterized LOC100217264)
- LOC100384293 (uncharacterized LOC100384293)
- LOC100279714 (uncharacterized LOC100279714)
- LOC100381825 (ARM repeat superfamily protein)
- LOC100501399 (uncharacterized LOC100501399)

Identifier: 27.6.1.4.3
Parent bin: Multi-process regulation > phosphatidylinositol and inositol phosphate system > biosynthesis > phosphatidylinositol kinase activities
Child terms with annotated genes: Multi-process regulation > phosphatidylinositol and inositol phosphate system > biosynthesis > phosphatidylinositol kinase activities > phosphatidylinositol 4-kinase complex > catalytic component PI4K-alpha (1); Multi-process regulation > phosphatidylinositol and inositol phosphate system > biosynthesis > phosphatidylinositol kinase activities > phosphatidylinositol 4-kinase complex > component NPG (4); Multi-process regulation > phosphatidylinositol and inositol phosphate system > biosynthesis > phosphatidylinositol kinase activities > phosphatidylinositol 4-kinase complex > component HYC (3); Multi-process regulation > phosphatidylinositol and inositol phosphate system > biosynthesis > phosphatidylinositol kinase activities > phosphatidylinositol 4-kinase complex > component EFOP (7)
